One subsystem of EMBL GEMs marine actinobacterium PHSC20C1, a genome-scale metabolic model of marine actinobacterium PHSC20C1: 12 reactions and 16 genes.
The model file names no subsystems; reactions are grouped by the subsystem or pathway that their identifiers have in BiGG, VMH, KEGG or MetaCyc, so a group may be only a fragment of its pathway.

1. Aspartate kinase, EC 2.7.2.4
   L-Aspartate + ATP <-> 4-Phospho-L-aspartate + ADP  (cytosol)
   Genes: WP_009774001.1

2. Aspartate-semialdehyde dehydrogenase, EC 1.2.1.11
   L-Aspartate 4-semialdehyde + NADP+ + Phosphate <-> 4-Phospho-L-aspartate + H+ + NADPH  (cytosol)
   Genes: WP_009774002.1

3. Homoserine dehydrogenase (NADPH), EC 1.1.1.3
   L-Homoserine + NADP+ <-> L-Aspartate 4-semialdehyde + H+ + NADPH  (cytosol)
   Genes: WP_009771802.1

4. Dihydrodipicolinate synthase
   L-Aspartate 4-semialdehyde + Pyruvate -> 2,3-Dihydrodipicolinate + H+ + 2 H2O  (cytosol)
   Genes: WP_009772009.1 or WP_040799443.1

5. Dihydrodipicolinate reductase (NADPH), EC 1.3.1.26
   2,3-Dihydrodipicolinate + H+ + NADPH -> NADP+ + 2,3,4,5-Tetrahydrodipicolinate  (cytosol)
   Genes: WP_009771910.1

6. Tetrahydrodipicolinate succinylase, EC 2.3.1.117
   H2O + Succinyl-CoA + 2,3,4,5-Tetrahydrodipicolinate -> CoA + N-Succinyl-2-L-amino-6-oxoheptanedioate  (cytosol)
   Genes: WP_009772854.1 or WP_009774255.1

7. Succinyldiaminopimelate transaminase, EC 2.6.1.17
   2-Oxoglutarate + N-Succinyl-LL-2,6-diaminoheptanedioate <-> L-Glutamate + N-Succinyl-2-L-amino-6-oxoheptanedioate  (cytosol)
   Genes: WP_009774253.1 or WP_009774273.1

8. Homoserine kinase, EC 2.7.1.39
   ATP + L-Homoserine -> ADP + H+ + O-Phospho-L-homoserine  (cytosol)
   Genes: WP_009771804.1

9. Threonine synthase, EC 4.2.3.1
   H2O + O-Phospho-L-homoserine -> Phosphate + L-Threonine  (cytosol)
   Genes: WP_009771803.1

10. Succinyl-diaminopimelate desuccinylase, EC 3.5.1.18
   H2O + N-Succinyl-LL-2,6-diaminoheptanedioate -> LL-2,6-Diaminoheptanedioate + Succinate  (cytosol)
   Genes: WP_009772030.1 or WP_009774256.1

11. Diaminopimelate epimerase, EC 5.1.1.7
   LL-2,6-Diaminoheptanedioate <-> Meso-2,6-Diaminoheptanedioate  (cytosol)
   Genes: WP_009771930.1

12. Diaminopimelate decarboxylase, EC 4.1.1.20
   Meso-2,6-Diaminoheptanedioate + H+ -> CO2 + L-Lysine  (cytosol)
   Genes: WP_009771801.1

Genes: WP_009774002.1, WP_009774001.1, WP_009771801.1, WP_009771930.1, WP_009771910.1, WP_009772009.1, WP_040799443.1, WP_009771802.1, WP_009771804.1, WP_009772030.1, WP_009774256.1, WP_009774253.1, WP_009774273.1, WP_009772854.1, WP_009774255.1, WP_009771803.1

Subsystem: Threonine and Lysine Metabolism